# Pentose and glucuronate interconversions - Orbus sturtevantii
KEGG pathway osv00040
Organism: Orbus sturtevantii (Prokaryotes > Bacteria > other Gammaproteobacteria > Orbus)
The steps and any description are KEGG's general ones. This genome's genes are matched to them by orthology.
Only part of this genome's gene assignments is listed here.
Class: Metabolism > Carbohydrate metabolism

[Reactions]
  D-Xylulose <=> D-Xylulose 5-phosphate. ATP + D-Xylulose <=> ADP + D-Xylulose 5-phosphate (R01639, EC 2.7.1.17). Catalysed by xylulokinase: xylB (RHO12_00910).
  D-Glucose 1-phosphate => UDP-glucose. UTP + D-Glucose 1-phosphate <=> Diphosphate + UDP-glucose (R00289, EC 2.7.7.9). Catalysed by UTP--glucose-1-phosphate uridylyltransferase: galU (RHO12_05360).
  D-Glucuronate <=> D-Fructuronate (R01482, EC 5.3.1.12). Catalysed by glucuronate isomerase: uxaC (RHO12_05755).
  D-Galacturonate <=> D-Tagaturonate (R01983, EC 5.3.1.12). Catalysed by glucuronate isomerase: uxaC.
  Pectate => 4-(4-Deoxy-alpha-D-gluc-4-enuronosyl)-D-galacturonate. Pectate <=> 4-(4-Deoxy-alpha-D-gluc-4-enuronosyl)-D-galacturonate + Pectate (R02361, EC 4.2.2.2). Catalysed by pectate lyase: RHO12_05665.
  D-Ribulose 5-phosphate <=> D-Xylulose 5-phosphate (R01529, EC 5.1.3.1). Catalysed by ribulose-phosphate 3-epimerase: rpe (RHO12_07310).
  D-Arabitol <=> D-Xylulose. D-Arabitol + NAD+ <=> D-Xylulose + NADH + H+ (R05604, EC 1.1.1.11). Catalysed by D-arabinitol 4-dehydrogenase: RHO12_00915.
